One subsystem of KBase model GCF_000312705.1, a genome-scale metabolic model of Anabaena sp. 90: 32 reactions and 26 genes.
The model file names no subsystems; reactions are grouped by the subsystem or pathway that their identifiers have in BiGG, VMH, KEGG or MetaCyc, so a group may be only a fragment of its pathway.

1. ATP:CMP phosphotransferase, EC 2.7.4.14, 2.7.4.25
   ATP + CMP + H+ <-> ADP + CDP  (cytosol)
   Genes: ANA_RS02985

2. ATP:CDP phosphotransferase, EC 2.7.4.6
   ATP + CDP <-> ADP + CTP  (cytosol)
   Genes: ANA_RS10945

3. UTP:ammonia ligase(ADP-forming), EC 6.3.4.2
   ATP + NH3 + UTP <-> ADP + Phosphate + CTP + 2 H+  (cytosol)
   Genes: ANA_RS10720

4. 2'-Deoxyuridine 5'-triphosphate:oxydized-thioredoxin 2'-oxidoreductase, EC 1.17.4.2
   CTP + trdrd -> H2O + dCTP + trdox  (cytosol)

5. ATP:dCDP phosphotransferase, EC 2.7.4.6
   ATP + dCDP <-> ADP + dCTP  (cytosol)
   Genes: ANA_RS10945

6. ATP:dCMP phosphotransferase, EC 2.7.4.14, 2.7.4.25
   ATP + H+ + dCMP <-> ADP + dCDP  (cytosol)
   Genes: ANA_RS02985

7. Cytosine aminohydrolase, EC 3.5.4.1
   H2O + H+ + Cytosine -> NH3 + Uracil  (cytosol)
   Genes: ANA_RS00010

8. uracil hydro-lyase (adding D-ribose 5-phosphate;pseudouridine-5'-phosphate-forming), EC 3.2.-.-, 4.2.1.70
   Uracil + ribose-5-phosphate -> H2O + Pseudouridine 5'-phosphate  (cytosol)
   Genes: (ANA_RS12625 and ANA_RS06130) or (ANA_RS05250 and ANA_RS18280 and ANA_RS20905 and ANA_RS02590)

9. UMP:diphosphate phospho-alpha-D-ribosyltransferase, EC 2.4.2.9
   Uracil + PRPP -> PPi + H+ + UMP  (cytosol)
   Genes: ANA_RS12075

10. GTP:uridine 5'-phosphotransferase, EC 2.7.1.48
   GTP + Uridine <-> GDP + H+ + UMP  (cytosol)
   Genes: ANA_RS13445

11. ATP:uridine 5'-phosphotransferase, EC 2.7.1.48
   ATP + Uridine <-> ADP + H+ + UMP  (cytosol)
   Genes: ANA_RS13445

12. ITP:uridine 5'-phosphotransferase, EC 2.7.1.48
   ITP + Uridine <-> H+ + IDP + UMP  (cytosol)
   Genes: ANA_RS13445

13. ITP:cytidine 5'-phosphotransferase, EC 2.7.1.48
   ITP + Cytidine <-> CMP + H+ + IDP  (cytosol)
   Genes: ANA_RS02985

14. ATP:UMP phosphotransferase, EC 2.7.4.14, 2.7.4.22, 2.7.4.4
   ATP + H+ + UMP -> ADP + UDP  (cytosol)

15. Uridine:phosphate alpha-D-ribosyltransferase, EC 2.4.2.2, 2.4.2.3
   Phosphate + Uridine <-> Uracil + Ribose 1-phosphate  (cytosol)
   Genes: ANA_RS01395

16. Orotidine-5'-phosphate:diphosphate phospho-alpha-D-ribosyl-transferase, EC 2.4.2.10
   PRPP + Orotate -> PPi + H+ + Orotidylic acid  (cytosol)
   Genes: ANA_RS13885 and ANA_RS06755

17. orotidine-5'-phosphate carboxy-lyase (UMP-forming), EC 4.1.1.23
   H+ + Orotidylic acid -> CO2 + UMP  (cytosol)
   Genes: ANA_RS19980 and ANA_RS06755

18. (S)-Dihydroorotate amidohydrolase, EC 3.5.2.3
   H2O + S-Dihydroorotate <-> H+ + N-Carbamoyl-L-aspartate  (cytosol)
   Genes: ANA_RS00500 and ANA_RS21780

19. GTP:cytidine 5'-phosphotransferase, EC 2.7.1.-, 2.7.1.48
   GTP + Cytidine <-> GDP + CMP + H+  (cytosol)
   Genes: ANA_RS13445

20. ATP:dUDP phosphotransferase, EC 2.7.4.6
   ATP + dUDP <-> ADP + dUTP  (cytosol)
   Genes: ANA_RS10945

21. dUTP nucleotidohydrolase, EC 3.6.1.19, 3.6.1.23
   H2O + dUTP -> PPi + 2 H+ + dUMP  (cytosol)
   Genes: ANA_RS21810

22. 2'-Deoxyuridine 5'-monophosphate phosphohydrolase, EC 3.1.3.5
   H2O + dUMP <-> Phosphate + Deoxyuridine  (cytosol)
   Genes: ANA_RS00270 and ANA_RS21010

23. 5,10-Methylenetetrahydrofolate:dUMP C-methyltransferase, EC 2.1.1.45
   5-10-Methylenetetrahydrofolate + dUMP -> dTMP + Dihydrofolate  (cytosol)
   Genes: ANA_RS21800

24. ATP:dTMP phosphotransferase, EC 2.7.4.12, 2.7.4.13, 2.7.4.9
   ATP + H+ + dTMP <-> ADP + dTDP  (cytosol)
   Genes: ANA_RS08065

25. ATP:dTDP phosphotransferase, EC 2.7.4.6
   ATP + dTDP <-> ADP + TTP  (cytosol)
   Genes: ANA_RS10945

26. 5-Methylcytosine aminohydrolase, EC 3.5.4.1
   H2O + H+ + 5-Methylcytosine -> NH3 + Thymine  (cytosol)
   Genes: ANA_RS00010

27. hydrogen-carbonate:L-glutamine amido-ligase (ADP-forming, carbamate-phosphorylating), EC 6.3.5.5
   H2O + 2 ATP + L-Glutamine + H2CO3 -> 2 ADP + Phosphate + L-Glutamate + 2 H+ + Carbamoylphosphate  (cytosol)
   Genes: ANA_RS12485 and ANA_RS03720

28. Carbamoyl-phosphate:L-aspartate carbamoyltransferase, EC 2.1.3.2
   L-Aspartate + Carbamoylphosphate -> Phosphate + H+ + N-Carbamoyl-L-aspartate  (cytosol)
   Genes: ANA_RS01175

29. ATP:cytidine 5'-phosphotransferase, EC 2.7.1.-, 2.7.1.213, 2.7.1.48
   ATP + Cytidine <-> ADP + CMP + H+  (cytosol)
   Genes: ANA_RS13445

30. ATP:UDP phosphotransferase, EC 2.7.4.6
   ATP + UDP <-> ADP + UTP  (cytosol)
   Genes: ANA_RS10945

31. UTP:L-glutamine amido-ligase (ADP-forming), EC 6.3.4.2
   H2O + ATP + L-Glutamine + UTP -> ADP + Phosphate + L-Glutamate + CTP + 2 H+  (cytosol)
   Genes: ANA_RS10720

32. UTP:cytidine 5'-phosphotransferase, EC 2.7.1.48
   UTP + Cytidine <-> UDP + CMP + H+  (cytosol)
   Genes: ANA_RS13445

Subsystem: Pyrimidine metabolism